A KEGG organism pathway
Organism: Methylocapsa sp. D3K7 (Prokaryotes > Bacteria > Alphaproteobacteria > Methylocapsa)
Genes are placed on KEGG's reference pathway by orthology. The organism may not use every step.

Interactions and regulation (reference wiring, genes placed by orthology):
Key: -> activation, -| inhibition, => induced expression, =| repressed expression, --- binding, -+- dissociation, ..> indirect effect, -/- lost interaction, ... state change.
QEV83_00630 [acrA] group (QEV83_00630 [acrA], QEV83_18255 [acrA], QEV83_18305 [acrA], QEV83_19355 [acrA]) --- QEV83_00635 [acrB] group (QEV83_00635 [acrB], QEV83_09755 [acrB], QEV83_09840 [acrB], QEV83_18250 [acrB], QEV83_18300 [acrB], QEV83_19360 [acrB])
the complex of QEV83_00630 [acrA] group + QEV83_00635 [acrB] group --- QEV83_01020 [tolC]/QEV83_07085 [tolC]

Genes:
QEV83_04790: N-acetylmuramoyl-L-alanine amidase [K01448; EC 3.5.1.28]
QEV83_00315: L,D-transpeptidase [K19236]
QEV83_12655: L,D-transpeptidase [K19236]
QEV83_12985: L,D-transpeptidase [K19236]
QEV83_13215: Do family serine endopeptidase [K04771; EC 3.4.21.107]
QEV83_16435: Do family serine endopeptidase [K04771; EC 3.4.21.107]
QEV83_00630: efflux RND transporter periplasmic adaptor subunit [K03585]
QEV83_18255: efflux RND transporter periplasmic adaptor subunit [K03585]
QEV83_18305: efflux RND transporter periplasmic adaptor subunit [K03585]
QEV83_19355: efflux RND transporter periplasmic adaptor subunit [K03585]
QEV83_00635: efflux RND transporter permease subunit [K18138]
QEV83_09755: efflux RND transporter permease subunit [K18138]
QEV83_09840: efflux RND transporter permease subunit [K18138]
QEV83_18250: efflux RND transporter permease subunit [K18138]
QEV83_18300: efflux RND transporter permease subunit [K18138]
QEV83_19360: multidrug efflux RND transporter permease subunit [K18138]
QEV83_01020: TolC family protein [K12340]
QEV83_07085: TolC family outer membrane protein [K12340]

The pathway described above: Cationic antimicrobial peptide (CAMP) resistance - Methylocapsa sp. D3K7
KEGG pathway medk01503
Class: Human Diseases > Drug resistance: antimicrobial
